UDP-N-acetyl-alpha-D-glucosamine biosynthesis in Trichodelitschia bisporula

Class: Nucleotide-sugar biosynthesis. Proteins placed by automatic annotation (unreviewed entries).

Sub-pathway: N-acetyl-alpha-D-glucosamine 1-phosphate from alpha-D-glucosamine 6-phosphate (route I)
Step 1 of 2: glucosamine-phosphate N-acetyltransferase (EC 2.3.1.4). Genes: EJ06DRAFT_483811 (A0A6G1HK62), EJ06DRAFT_516001 (A0A6G1HKS4), EJ06DRAFT_529086 (A0A6G1I1J1), EJ06DRAFT_470526 (A0A6G1I7Z2)
  D-glucosamine 6-phosphate + acetyl-CoA = N-acetyl-D-glucosamine 6-phosphate + CoA + H(+) [RHEA:10292]
Step 2 of 2: phosphoacetylglucosamine mutase (EC 5.4.2.3). Genes: EJ06DRAFT_532120 (A0A6G1HQS4)
  N-acetyl-alpha-D-glucosamine 1-phosphate = N-acetyl-D-glucosamine 6-phosphate [RHEA:23804]

Sub-pathway: alpha-D-glucosamine 6-phosphate from D-fructose 6-phosphate
Step 1 of 1: glutamine--fructose-6-phosphate transaminase (isomerizing) (EC 2.6.1.16). Genes: EJ06DRAFT_526023 (A0A6G1IBZ2)
  D-fructose 6-phosphate + L-glutamine = D-glucosamine 6-phosphate + L-glutamate [RHEA:13237]

Not placed at a step:
Other members. Genes: EJ06DRAFT_402081 (A0A6G1HXX6)
